Pathway: Propanoate metabolism - Robiginitalea biformata
KEGG pathway rbi00640
Organism: Robiginitalea biformata (Prokaryotes > Bacteria > Bacteroidota > Robiginitalea)
The steps and any description are KEGG's general ones. This genome's genes are matched to them by orthology.
Class: Metabolism > Carbohydrate metabolism

[Propanoyl-CoA metabolism, propanoyl-CoA => succinyl-CoA (module M00741, partly present)]
Step 1: Propanoyl-CoA => (S)-Methylmalonyl-CoA. ATP + Propanoyl-CoA + HCO3- <=> ADP + Orthophosphate + (S)-Methylmalonyl-CoA (R01859, EC 6.4.1.3). Catalysed by propionyl-CoA carboxylase beta subunit: RB2501_01575.
Step 2: (S)-Methylmalonyl-CoA <=> (R)-Methylmalonyl-CoA. (R)-Methylmalonyl-CoA <=> (S)-Methylmalonyl-CoA (R02765, EC 5.1.99.1). Catalysed by methylmalonyl-CoA/ethylmalonyl-CoA epimerase: RB2501_07035.
Step 3: (R)-Methylmalonyl-CoA <=> Succinyl-CoA (R00833, EC 5.4.99.2). Catalysed by methylmalonyl-CoA mutase: RB2501_01600, RB2501_01605.

[Further reactions]
* Propanoyl-CoA <=> Propenoyl-CoA. Propanoyl-CoA + Oxygen <=> Propenoyl-CoA + Hydrogen peroxide (R12356, EC 1.3.3.6). Catalysed by acyl-CoA oxidase: RB2501_03675.
* Propanoyl-CoA <=> Propionyladenylate. Propionyladenylate + CoA <=> AMP + Propanoyl-CoA (R00926, EC 6.2.1.1). Catalysed by acetyl-CoA synthetase: RB2501_13069.
* Propionyladenylate <=> Propanoate. ATP + Propanoate <=> Diphosphate + Propionyladenylate (R01354, EC 6.2.1.1). Catalysed by acetyl-CoA synthetase: RB2501_13069.
* Propanoyl phosphate <=> Propanoyl-CoA. Propanoyl-CoA + Orthophosphate <=> Propanoyl phosphate + CoA (R00921, EC 2.3.1.8). Catalysed by phosphate acetyltransferase: RB2501_09605.
* Thiamin diphosphate + 2-Oxobutanoate => 2-(alpha-Hydroxypropyl)thiamine diphosphate. 2-Oxobutanoate + Thiamin diphosphate <=> 2-(alpha-Hydroxypropyl)thiamine diphosphate + CO2 (R10996, EC 1.2.4.4). Catalysed by 2-oxoisovalerate dehydrogenase E1 component: RB2501_14694.
* 2-(alpha-Hydroxypropyl)thiamine diphosphate + Enzyme N6-(lipoyl)lysine <=> Enzyme N6-(S-propyldihydrolipoyl)lysine + Thiamin diphosphate (R10997, EC 1.2.4.4). Catalysed by 2-oxoisovalerate dehydrogenase E1 component: RB2501_14694.
* Enzyme N6-(dihydrolipoyl)lysine => Enzyme N6-(lipoyl)lysine. Enzyme N6-(dihydrolipoyl)lysine + NAD+ <=> Enzyme N6-(lipoyl)lysine + NADH + H+ (R07618, EC 1.8.1.4). Catalysed by dihydrolipoyl dehydrogenase: RB2501_14314, RB2501_12642.
* Propanoate <=> Propanoyl phosphate. ATP + Propanoate <=> ADP + Propanoyl phosphate (R01353, EC 2.7.2.1). Catalysed by acetate kinase: RB2501_09610.
* Acetyl-CoA => Malonyl-CoA. ATP + Acetyl-CoA + HCO3- <=> ADP + Orthophosphate + Malonyl-CoA (R00742, EC 6.4.1.2). Catalysed by acetyl-CoA carboxylase, biotin carboxylase subunit: RB2501_07370; acetyl-CoA carboxylase carboxyl transferase subunit alpha: RB2501_12367; acetyl-CoA carboxylase carboxyl transferase subunit beta: RB2501_02715; acetyl-CoA carboxylase biotin carboxyl carrier protein: RB2501_07365.
* Succinate <=> Succinyl-CoA. ATP + Succinate + CoA <=> ADP + Orthophosphate + Succinyl-CoA (R00405, EC 6.2.1.5). Catalysed by succinyl-CoA synthetase alpha subunit: RB2501_15179; succinyl-CoA synthetase beta subunit: RB2501_11377.
* (S)-Lactaldehyde <=> Methylglyoxal. (S)-Lactaldehyde + NADP+ <=> Methylglyoxal + NADPH + H+ (R02260, EC 1.1.1.283). Catalysed by methylglyoxal/glyoxal reductase: RB2501_06505.
